Organism: Sorghum bicolor
Source: SorghumBicolorCyc table of 20230103 (computationally predicted pathway/genome database)

Reaction steps:
1. 4-coumarate + coenzyme A + ATP => (E)-4-coumaroyl-CoA + AMP + diphosphate (EC 6.2.1.12)
   enzyme: 4-coumarate--CoA ligase, encoded by Sobic.010G214900, Sobic.004G062500, Sobic.004G272700, Sobic.007G089900, Sobic.007G145600, Sobic.001G518800, Sobic.001G500800, Sobic.001G465600, Sobic.001G187000, Sobic.002G009700, Sobic.002G009600
2. 3 H+ + (E)-4-coumaroyl-CoA + 3 malonyl-CoA => naringenin chalcone + 3 CO2 + 4 coenzyme A (EC 2.3.1.74)
   enzyme: naringenin-chalcone synthase, encoded by Sobic.005G102100, Sobic.005G135500, Sobic.005G137200, Sobic.005G136800, Sobic.005G135400, Sobic.005G107800, Sobic.005G136300, Sobic.005G136600, Sobic.005G135700, Sobic.005G137000, Sobic.005G137100, Sobic.005G136200, Sobic.005G136450, Sobic.005G137300, Sobic.007G058900, Sobic.001G215000
3. naringenin chalcone => (2S)-naringenin (EC 5.5.1.6)
   enzyme: chalcone isomerase, encoded by Sobic.001G035600, Sobic.004G318200, Sobic.004G109000, Sobic.008G030100, Sobic.010G076700
4. (2S)-naringenin + 2-oxoglutarate + dioxygen => (+)-dihydrokaempferol + succinate + CO2 (EC 1.14.11.9)
   enzyme: flavanone 3-dioxygenase, encoded by Sobic.002G137800, Sobic.006G190000, Sobic.006G257500, Sobic.006G253900, Sobic.006G254000, Sobic.006G190100, Sobic.006G118400, Sobic.006G236900, Sobic.006G257400, Sobic.006G237300, Sobic.001G526900, Sobic.001G166300, Sobic.001G166500, Sobic.001G314300, Sobic.007G167400, Sobic.007G216201, Sobic.005G097600, Sobic.009G028200, Sobic.003G021700, Sobic.010G060166
5. 4 H+ + (E)-4-coumaroyl-CoA + 3 malonyl-CoA + NADPH => isoliquiritigenin + 4 coenzyme A + 3 CO2 + NADP+ + H2O (EC 2.3.1.170)
   no enzyme is linked to this step in the database
   follows step 1

Genes (52): Sobic.010G214900, Sobic.004G062500, Sobic.004G272700, Sobic.007G089900, Sobic.007G145600, Sobic.001G518800, Sobic.001G500800, Sobic.001G465600, Sobic.001G187000, Sobic.002G009700, Sobic.002G009600, Sobic.005G102100, Sobic.005G135500, Sobic.005G137200, Sobic.005G136800, Sobic.005G135400, Sobic.005G107800, Sobic.005G136300, Sobic.005G136600, Sobic.005G135700, Sobic.005G137000, Sobic.005G137100, Sobic.005G136200, Sobic.005G136450, Sobic.005G137300, Sobic.007G058900, Sobic.001G215000, Sobic.001G035600, Sobic.004G318200, Sobic.004G109000, Sobic.008G030100, Sobic.010G076700, Sobic.002G137800, Sobic.006G190000, Sobic.006G257500, Sobic.006G253900, Sobic.006G254000, Sobic.006G190100, Sobic.006G118400, Sobic.006G236900, Sobic.006G257400, Sobic.006G237300, Sobic.001G526900, Sobic.001G166300, Sobic.001G166500, Sobic.001G314300, Sobic.007G167400, Sobic.007G216201, Sobic.005G097600, Sobic.009G028200, Sobic.003G021700, Sobic.010G060166

The pathway described above is: flavonoid biosynthesis

Identifier: PWY1F-FLAVSYN
Synonyms: flavonoid biosynthesis
Pathway class: Flavonoid Biosynthesis
Linked pathways: 4-coumarate -> phenylpropanoid biosynthesis, initial reactions; (+)-dihydrokaempferol -> flavonol biosynthesis -> leucopelargonidin and leucocyanidin biosynthesis
Evidence in the reference record: experimental
References: PMID 10536025

Summary (from the reference record of this pathway):
Flavonoids are secondary metabolites formed from phenylpropanoid and fatty acid derivatives and have important functions, acting as UV-B protectors [PMID 11724379], attractors of pollinators and seed dispersers, insect feeding attractors, anti-feedants, signal molecules in legume-rhizobium bacteria interactions [PMID 3738520], and fungicides. Flavonoids have also received a lot of attention due to their effect of human health. In some plant species, flavonoids are required for fertility, but this is not the case in Arabidopsis [PMID 8672888]. Biosynthesis is thought to occur in the cytoplasm through enzymes that are associated with the endoplasmatic reticulum membranes [PMID 3321063] where the enzymes form a large, macromolecular complex [PMID 10536025]. The structure of the major flavonoids in Arabidopsis have recently been described [PMID 10514319]. Under greenhouse conditions, only kaempferol glycosides accumulate in Arabidopsis. With higher UV exposure, quercetin metabolites can be detected as well [PMID 10514319]. Most flavonoids accumulate in the vacuole, the cuticular wax and in the cell wall [PMID 10975502]. Flavonoids constitute a relatively diverse family of aromatic molecules that are derived from Phenylalanine and malonyl-coenzyme A (CoA; via the fatty acidic pathway). [PMID 11402179] There are six major subgroups found in most higher plants: the chalcones, flavones, flavonols, flavandiols, anthocyanins, and condensed tannins (proanthocyanidins); a seventh group, the aurones, are not ubiquitos. Isoflavonoids are found mostly in legumes but also in a small number of non-legume plants and another specialized form of flavonoids, the phlobaphenes (monomers: 3-deoxyanthocyanins), have been detected in only a few species so far. Stilbenes, closely related to flavonoids, are synthesized by yet another group of unrelated species.
